# Chromatin organisation > post-translational histone modification > histone acetylation > NuA4 histone acetyltransferase complex > helicase component RVB

Organism: Digitaria exilis
Source: MapMan bin assignment (PLAZA 5.0)

Genes assigned to this bin (2):
- Dexi2B01G0030200
- Dexi5B01G0032120

Identifier: 12.3.1.1.4
Parent bin: Chromatin organisation > post-translational histone modification > histone acetylation > NuA4 histone acetyltransferase complex
